Lipoprotein biosynthesis (signal peptide cleavage) in Solidesulfovibrio carbinolicus

Class: Protein modification. Proteins placed by automatic annotation (unreviewed entries).

Other members. Genes: lspA (C3Y92_10665, A0A4P6I1J5)
